MapMan bin: Solute transport > carrier-mediated transport > phosphate transporter (PHT2)
Species: Setaria viridis
Database: MapMan bin assignment (PLAZA 5.0)
Identifier: 24.2.17
Parent bin: Solute transport > carrier-mediated transport

Genes assigned to this bin (1):
- LOC117859855 (inorganic phosphate transporter 2-1, chloroplastic)
